heptaprenyl diphosphate biosynthesis

Organism: Camptotheca acuminata
Source: CacuminataCyc enzyme list, placed on PMN pathways by enzyme name (computationally predicted pathway/genome database)

Reactions in order:
1. (2E,6E)-farnesyl diphosphate + 4 3-methylbut-3-en-1-yl diphosphate => all-trans-heptaprenyl diphosphate + 4 diphosphate (EC 2.5.1.30; TRANS-HEXAPRENYLTRANSTRANSFERASE-RXN)
   enzyme: heptaprenyl diphosphate synthase, encoded by CACGENE10829, CACGENE13170, CACGENE04421

Genes (3): CACGENE10829, CACGENE13170, CACGENE04421

Identifier: PWY-5807
Pathway class: All-trans Polyprenyl Diphosphate Biosynthesis
Linked pathways: (2E,6E)-farnesyl diphosphate -> trans, trans-farnesyl diphosphate biosynthesis
Evidence in the reference record: computational

Summary (from the reference record of this pathway):
In this pathway multiple units of isopentenyl diphosphate (IPP) undergo a series of polymerizations to form a polyisoprenoid chain.

The sequential addition of isoprenyl units to (2E,6E)-farnesyl diphosphate is performed by polyprenyl diphosphate synthase enzymes such as the Escherichia coli enzyme octaprenyl diphosphate synthase.

Additional isoprenoid units are added to a maximal length that is determined by the specific enzyme. Most organisms generate polyprenyl chains of predominantly one length. Once completed, the polyprenyl chain is incorporated into other molecules, such as quinones. The enzyme that attaches the polyprenyl chain to the quinone precursor molecule does not have a preference towards a particular length. Thus, the length of the polyprenyl chain in the mature quinone molecule is determined by the predominant polyprenyl diphosphate synthase enzyme of the organism.

In most organisms there is one type of a predominant quinone, with a specific polyprenyl chain length. However, most organisms also have minor amounts of quinones with a different polyprenyl chain length.

Organisms whose main quinone contains a chain of 7 isoprenyl units include some Gram-negative bacteria (for example, the gliding bacterium Flexibacter elegans and the phototroph Allochromatium vinosum strain D), but mostly Gram-positive bacteria, such as many members of the Bacillus, Staphylococcus and Listeria genera. For a review detailing the polyprenyl chain length in different bacteria, see [PMID 7022156].
